MapMan bin: Cellular respiration > oxidative phosphorylation > cytochrome c > CCM cytochrome c maturation system (system I) > apocytochrome-heme assembly complex > component CcmH
Species: Helianthus annuus
Database: MapMan bin assignment (PLAZA 5.0)
Identifier: 2.4.4.2.3.3
Parent bin: Cellular respiration > oxidative phosphorylation > cytochrome c > CCM cytochrome c maturation system (system I) > apocytochrome-heme assembly complex

Genes assigned to this bin (3):
- HanXRQChr05g0136521
- HanXRQChr09g0275451
- HanXRQChr10g0301331
